Pathway: Carotenoid biosynthesis - Calothrix sp. NIES-2098
KEGG pathway caln00906
Organism: Calothrix sp. NIES-2098 (Prokaryotes > Bacteria > Cyanobacteriota > Calothrix)
The steps and any description are KEGG's general ones. This genome's genes are matched to them by orthology.
Class: Metabolism > Metabolism of terpenoids and polyketides

[Lycopene biosynthesis, geranylgeranyl-PP => lycopene (module M00097, complete in this genome)]
(1) Geranylgeranyl diphosphate => Prephytoene diphosphate. 2 Geranylgeranyl diphosphate <=> Diphosphate + Prephytoene diphosphate (R02065, EC 2.5.1.32). Catalysed by 15-cis-phytoene synthase: pys (NIES2098_62980).
(2) Prephytoene diphosphate => 15-cis-Phytoene. Prephytoene diphosphate <=> Diphosphate + 15-cis-Phytoene (R04218, EC 2.5.1.32). Catalysed by 15-cis-phytoene synthase: pys.
(3) 15-cis-Phytoene => 15,9'-dicis-Phytofluene. 15-cis-Phytoene + Plastoquinone <=> 15,9'-dicis-Phytofluene + Plastoquinol (R09653, EC 1.3.5.5). Catalysed by 15-cis-phytoene desaturase: NIES2098_62970.
(4) 15,9'-dicis-Phytofluene => 9,15,9'-tricis-zeta-Carotene. 15,9'-dicis-Phytofluene + Plastoquinone <=> 9,15,9'-tricis-zeta-Carotene + Plastoquinol (R09654, EC 1.3.5.5). Catalysed by 15-cis-phytoene desaturase: NIES2098_62970.
(5) 9,15,9'-tricis-zeta-Carotene <=> 9,9'-dicis-zeta-Carotene (R09655, EC 5.2.1.12). Catalysed by zeta-carotene isomerase: NIES2098_55780.
(6) 9,9'-dicis-zeta-Carotene => 7,9,9'-tricis-Neurosporene. 9,9'-dicis-zeta-Carotene + Quinone <=> 7,9,9'-tricis-Neurosporene + Hydroquinone (R09656, EC 1.3.5.6). Catalysed by zeta-carotene desaturase: NIES2098_35990.
(7) 7,9,9'-tricis-Neurosporene => 7,9,7',9'-tetracis-Lycopene. 7,9,9'-tricis-Neurosporene + Quinone <=> 7,9,7',9'-tetracis-Lycopene + Hydroquinone (R09658, EC 1.3.5.6). Catalysed by zeta-carotene desaturase: NIES2098_35990.
(8) 7,9,7',9'-tetracis-Lycopene <=> Lycopene (R07512, EC 5.2.1.13). Catalysed by prolycopene isomerase: NIES2098_17920.
(9) From the product of step 2: 15-cis-Phytoene => all-trans-Phytofluene. Reaction R09692. No gene is listed for this step.
(10) all-trans-Phytofluene => all-trans-zeta-Carotene. all-trans-Phytofluene + Acceptor <=> all-trans-zeta-Carotene + Reduced acceptor (R04787, EC 1.3.5.5). Catalysed by 15-cis-phytoene desaturase: NIES2098_62970.
(11) all-trans-zeta-Carotene => all-trans-Neurosporene. all-trans-zeta-Carotene + Reduced acceptor + Oxygen <=> all-trans-Neurosporene + 2 H2O + Acceptor (R04798, EC 1.3.5.6). Catalysed by zeta-carotene desaturase: NIES2098_35990.
(12) all-trans-Neurosporene => Lycopene. all-trans-Neurosporene + Reduced acceptor + Oxygen <=> Lycopene + Acceptor + 2 H2O (R04800, EC 1.3.5.6). Catalysed by zeta-carotene desaturase: NIES2098_35990.

[Zeaxanthin biosynthesis, lycopene => beta-carotene => zeaxanthin (module M01045, complete in this genome)]
(1) Lycopene <=> gamma-Carotene (R05341, EC 5.5.1.19). Catalysed by lycopene cyclase CruA: NIES2098_65770; lycopene cyclase CruP: NIES2098_03940.
(2) gamma-Carotene <=> beta-Carotene (R03824, EC 5.5.1.19). Catalysed by lycopene cyclase CruA: NIES2098_65770; lycopene cyclase CruP: NIES2098_03940.
(3) beta-Carotene => beta-Cryptoxanthin. beta-Carotene + 2 Reduced ferredoxin + H+ + Oxygen <=> beta-Cryptoxanthin + 2 Oxidized ferredoxin + H2O (R07558, EC 1.14.13.-). Catalysed by beta-carotene hydroxylase: NIES2098_54070.
(4) beta-Cryptoxanthin => Zeaxanthin. beta-Cryptoxanthin + 2 Reduced ferredoxin + H+ + Oxygen <=> Zeaxanthin + 2 Oxidized ferredoxin + H2O (R07559, EC 1.14.13.-). Catalysed by beta-carotene hydroxylase: NIES2098_54070.

[Further reactions]
- beta-Carotene => Echinenone. beta-Carotene + 2 Reduced acceptor + 2 Oxygen <=> Echinenone + 2 Acceptor + 3 H2O (R05345, EC 1.14.99.63). Catalysed by beta-carotene/zeaxanthin 4-ketolase: NIES2098_59210, NIES2098_00100.
- Echinenone => Canthaxanthin. Echinenone + 2 Reduced acceptor + 2 Oxygen <=> Canthaxanthin + 2 Acceptor + 3 H2O (R07563, EC 1.14.99.63). Catalysed by beta-carotene/zeaxanthin 4-ketolase: NIES2098_59210, NIES2098_00100.
- Prephytoene diphosphate => 15-cis-Phytoene. Prephytoene diphosphate <=> all-trans-Phytoene + Diphosphate (R07270, EC 2.5.1.32). Catalysed by 15-cis-phytoene synthase: pys.
- 15-cis-Phytoene => all-trans-Phytofluene. all-trans-Phytoene + Acceptor <=> all-trans-Phytofluene + Reduced acceptor (R04786, EC 1.3.5.5). Catalysed by 15-cis-phytoene desaturase: NIES2098_62970.
- gamma-Carotene => Chlorobactene. gamma-Carotene + 2 Acceptor <=> Chlorobactene + 2 Reduced acceptor (R07541, EC 1.3.99.39). Catalysed by carotenoid phi-ring synthase / carotenoid chi-ring synthase: NIES2098_25750.
- (2'S)-Deoxymyxol 2'-alpha-L-fucoside <=> (3R,2'S)-Myxol 2'-alpha-L-fucoside (R07556, EC 1.14.13.-). Catalysed by beta-carotene hydroxylase: NIES2098_54070.
- (3R,2'S)-Myxol 2'-alpha-L-fucoside => (3S,2'S)-4-Ketomyxol 2'-alpha-L-fucoside. (3R,2'S)-Myxol 2'-alpha-L-fucoside + 2 Reduced acceptor + 2 Oxygen <=> (3S,2'S)-4-Ketomyxol 2'-alpha-L-fucoside + 2 Acceptor + 3 H2O (R07557, EC 1.14.99.64). Catalysed by beta-carotene/zeaxanthin 4-ketolase: NIES2098_59210, NIES2098_00100.
- (2'S)-Deoxymyxol 2'-(2,4-di-O-methyl-alpha-L-fucoside) <=> (3R,2'S)-Myxol 2'-(2,4-di-O-methyl-alpha-L-fucoside) (R07554, EC 1.14.13.-). Catalysed by beta-carotene hydroxylase: NIES2098_54070.
- beta-Carotene => beta-Isorenieratene. beta-Carotene + 2 Acceptor <=> beta-Isorenieratene + 2 Reduced acceptor (R07857, EC 1.3.99.39). Catalysed by carotenoid phi-ring synthase / carotenoid chi-ring synthase: NIES2098_25750.
- beta-Isorenieratene => Isorenieratene. beta-Isorenieratene + 2 Acceptor <=> Isorenieratene + 2 Reduced acceptor (R07858, EC 1.3.99.39). Catalysed by carotenoid phi-ring synthase / carotenoid chi-ring synthase: NIES2098_25750.
- beta-Carotene <=> Echinenone (R12179). Catalysed by beta-carotene ketolase (CrtO type): NIES2098_05370.
- Echinenone => 3'-Hydroxyechinenone. Echinenone + 2 Reduced ferredoxin + H+ + Oxygen <=> 3'-Hydroxyechinenone + 2 Oxidized ferredoxin + H2O (R07561, EC 1.14.13.-). Catalysed by beta-carotene hydroxylase: NIES2098_54070.
- 3'-Hydroxyechinenone => Phoenicoxanthin. 3'-Hydroxyechinenone + 2 Reduced acceptor + 2 Oxygen <=> Phoenicoxanthin + 2 Acceptor + 3 H2O (R07566, EC 1.14.99.64). Catalysed by beta-carotene/zeaxanthin 4-ketolase: NIES2098_59210, NIES2098_00100.
- Adonixanthin => Astaxanthin. Adonixanthin + 2 Reduced acceptor + 2 Oxygen <=> Astaxanthin + 2 Acceptor + 3 H2O (R07573, EC 1.14.99.64). Catalysed by beta-carotene/zeaxanthin 4-ketolase: NIES2098_59210, NIES2098_00100.
- 3-Hydroxyechinenone => Phoenicoxanthin. 3-Hydroxyechinenone + 2 Reduced acceptor + 2 Oxygen <=> Phoenicoxanthin + 2 Acceptor + 3 H2O (R07567, EC 1.14.99.63). Catalysed by beta-carotene/zeaxanthin 4-ketolase: NIES2098_59210, NIES2098_00100.
- Echinenone <=> Canthaxanthin (R12180). Catalysed by beta-carotene ketolase (CrtO type): NIES2098_05370.
- Zeaxanthin => Adonixanthin. Zeaxanthin + 2 Reduced acceptor + 2 Oxygen <=> Adonixanthin + 2 Acceptor + 3 H2O (R07571, EC 1.14.99.64). Catalysed by beta-carotene/zeaxanthin 4-ketolase: NIES2098_59210, NIES2098_00100.
- Zeaxanthin => Zeaxanthin diglucoside. Zeaxanthin + 2 UDP-glucose <=> Zeaxanthin diglucoside + 2 UDP (R07574, EC 2.4.1.276). Catalysed by zeaxanthin glucosyltransferase: NIES2098_67790.
- beta-Cryptoxanthin => 3'-Hydroxyechinenone. beta-Cryptoxanthin + 2 Reduced acceptor + 2 Oxygen <=> 3'-Hydroxyechinenone + 2 Acceptor + 3 H2O (R07564, EC 1.14.99.63). Catalysed by beta-carotene/zeaxanthin 4-ketolase: NIES2098_59210, NIES2098_00100.
- beta-Cryptoxanthin => 3-Hydroxyechinenone. beta-Cryptoxanthin + 2 Reduced acceptor + 2 Oxygen <=> 3-Hydroxyechinenone + 2 Acceptor + 3 H2O (R07565, EC 1.14.99.64). Catalysed by beta-carotene/zeaxanthin 4-ketolase: NIES2098_59210, NIES2098_00100.

[Modules complete in this genome]
- Lycopene biosynthesis, geranylgeranyl-PP => lycopene (M00097)
- Zeaxanthin biosynthesis, lycopene => beta-carotene => zeaxanthin (M01045)
